Protein biosynthesis > mRNA quality control > NMD Nonsense-Mediated Decay > eRF1-eRF3 aberrant mRNA detection complex > GTPase component eRF3
Tripterygium wilfordii, MapMan bin assignment (PLAZA 5.0)

Identifier: 17.3.2.1.2
Parent bin: Protein biosynthesis > mRNA quality control > NMD Nonsense-Mediated Decay > eRF1-eRF3 aberrant mRNA detection complex

Genes assigned to this bin (1):
- TWI60G0475
